1796606.3 (emmamglass/ProbioticsAndWomensHealth): Limonene and pinene degradation
Organism: Cupriavidus nantongensis
9 reactions and 26 genes.
The model file names no subsystems; reactions are grouped by the subsystem or pathway that their identifiers have in BiGG, VMH, KEGG or MetaCyc, so a group may be only a fragment of its pathway.
Identifiers like anx:ACH33_09500 are KEGG genes, often of other species, which seem to stand in for this genome's matching genes.

1. cis-2-Methyl-5-isopropylhexa-2,5-dienoyl-CoA hydro-lyase (rxn04274_c), EC 4.2.1.17
   cis-2-Methyl-5-isopropylhexa-2,5-dienoyl-CoA + H2O ⇌ 3-Hydroxy-2,6-dimethyl-5-methylene-heptanoyl-CoA  (cytosol)
   Genes: anx:ACH33_09500 or cti:RALTA_A0085 or reh:H16_A3307 or mbd:MEBOL_003208 or tmo:TMO_2422 or cbw:RR42_s1904 or cti:RALTA_A1582 or ptx:ABW99_01825

2. trans-2-Methyl-5-isopropylhexa-2,5-dienoyl-CoA hydro-lyase (rxn04275_c), EC 4.2.1.17
   trans-2-Methyl-5-isopropylhexa-2,5-dienoyl-CoA + H2O ⇌ 3-Hydroxy-2,6-dimethyl-5-methylene-heptanoyl-CoA  (cytosol)
   Genes: anx:ACH33_09500 or cti:RALTA_A0085 or reh:H16_A3307 or mbd:MEBOL_003208 or tmo:TMO_2422 or cbw:RR42_s1904 or cti:RALTA_A1582 or ptx:ABW99_01825

3. 4-isopropenyl-7-methyloxepan-2-one lactonohydrolase (rxn14136_c), EC 3.1.1.83
   (4S,7R)-4-Isopropenyl-7-methyl-2-oxo-oxepanone + H2O → (3S)-6-Hydroxy-3-isopropenyl-heptanoate + H+  (cytosol)
   Genes: pla:Plav_0870 or mmes:MMSR116_21735 or kphy:AOZ06_24390 or gsn:YC6258_00636 or hyb:Q5W_20125 or lmoi:VV02_16325 or lmoi:VV02_08280

4. Perillyl-alcohol:NAD+ oxidoreductase (rxn02772_c), EC 1.1.1.144
   Perillyl alcohol + NAD ⇌ Perillaldehyde + NADH + H+  (cytosol)
   Genes: ag:AAC25032

5. Aldehyde:NAD+ oxidoreductase (rxn04234_c), EC 1.2.1.3
   Perillaldehyde + H2O + NAD ⇌ Perillic acid + NADH + 2 H+  (cytosol)
   Genes: bmec:WJ16_21300 or abf:AMK58_28055 or bxe:Bxe_A0172 or sld:T261_0279 or cti:RALTA_A1609 or cti:RALTA_A2801 or cti:RALTA_B1334 or cbw:RR42_s1907 or cti:RALTA_A0731

6. limonene,NADPH:oxygen oxidoreductase (rxn16230_c), EC 1.14.13.107
   (+)-Limonene + NADPH + O2 + H+ → Limonene oxide + H2O + NADP  (cytosol)
   Genes: abai:IMCC26256_11725

7. (S)-limonene,NADH:oxygen oxidoreductase (rxn16222_c), EC 1.14.13.107
   NADH + O2 + H+ + Limonene → (4S)-Limonene-1,2-epoxide + H2O + NAD  (cytosol)
   Genes: abai:IMCC26256_11725

8. Limonene 1,2-Monooxygenase (rxn04264_c), EC 1.14.13.107
   NADH + O2 + H+ + (+)-Limonene → H2O + NAD + Limonene oxide  (cytosol)
   Genes: abai:IMCC26256_11725

9. (S)-limonene,NADPH:oxygen oxidoreductase (rxn16226_c), EC 1.14.13.107
   NADPH + O2 + H+ + Limonene → H2O + NADP + (4S)-Limonene-1,2-epoxide  (cytosol)
   Genes: abai:IMCC26256_11725

Genes: anx:ACH33_09500, cti:RALTA_A0085, reh:H16_A3307, mbd:MEBOL_003208, tmo:TMO_2422, cbw:RR42_s1904, cti:RALTA_A1582, ptx:ABW99_01825, bmec:WJ16_21300, abf:AMK58_28055, bxe:Bxe_A0172, sld:T261_0279, cti:RALTA_A1609, cti:RALTA_A2801, cti:RALTA_B1334, cbw:RR42_s1907, cti:RALTA_A0731, pla:Plav_0870, mmes:MMSR116_21735, kphy:AOZ06_24390, gsn:YC6258_00636, hyb:Q5W_20125, lmoi:VV02_16325, lmoi:VV02_08280, ag:AAC25032, abai:IMCC26256_11725